Organism: Tautonia sociabilis. Proteins placed by automatic annotation (unreviewed entries).

Sub-pathway: XMP from IMP
Step 1 of 1: IMP dehydrogenase (EC 1.1.1.205). Genes: guaB (TsocGM_21775, A0A432MEC1)
  IMP + NAD(+) + H2O = XMP + NADH + H(+) [RHEA:11708]

Pathway: XMP biosynthesis via de novo pathway (purine metabolism) in Tautonia sociabilis.
